Organism: Botryosphaeria dothidea. Proteins placed by automatic annotation (unreviewed entries).

Sub-pathway: N-acetyl-alpha-D-glucosamine 1-phosphate from alpha-D-glucosamine 6-phosphate (route I)
Step 1 of 2: glucosamine-phosphate N-acetyltransferase (EC 2.3.1.4). Genes: GTA08_BOTSDO07466 (A0A8H4N2G4)
  D-glucosamine 6-phosphate + acetyl-CoA = N-acetyl-D-glucosamine 6-phosphate + CoA + H(+) [RHEA:10292]
Step 2 of 2: phosphoacetylglucosamine mutase (EC 5.4.2.3). Genes: GTA08_BOTSDO05934 (A0A8H4IWW7)
  N-acetyl-alpha-D-glucosamine 1-phosphate = N-acetyl-D-glucosamine 6-phosphate [RHEA:23804]

Sub-pathway: alpha-D-glucosamine 6-phosphate from D-fructose 6-phosphate
Step 1 of 1: glutamine--fructose-6-phosphate transaminase (isomerizing) (EC 2.6.1.16). Genes: GTA08_BOTSDO03068 (A0A8H4J1L5)
  D-fructose 6-phosphate + L-glutamine = D-glucosamine 6-phosphate + L-glutamate [RHEA:13237]

Not placed at a step:
Other members. Genes: GTA08_BOTSDO07186 (A0A8H4IIF7), GTA08_BOTSDO03587 (A0A8H4IVD9)

Pathway: UDP-N-acetyl-alpha-D-glucosamine biosynthesis (nucleotide-sugar biosynthesis) in Botryosphaeria dothidea.
